EMBL GEMs Mycobacterium haemophilum DSM 44634 ATCC 29548: Putative Transporters
Organism: Mycobacterium haemophilum DSM 44634 ATCC 29548
3 reactions and 1 gene.
The model file names no subsystems; reactions are grouped by the subsystem or pathway that their identifiers have in BiGG, VMH, KEGG or MetaCyc, so a group may be only a fragment of its pathway.

reaction | equation | compartment | EC | gene rule | PMID
CYNTt2: Cyanate transport via proton symport | Cyanate [extracellular space] + H+ [extracellular space] => Cyanate [cytosol] + H+ [cytosol] | several | - | WP_054879018.1 | -
HCINNMt2r: 3-hydroxycinnamic acid transport via proton symport, reversible | 3-hydroxycinnamic acid [extracellular space] + H+ [extracellular space] <=> 3-hydroxycinnamic acid [cytosol] + H+ [cytosol] | several | - | - | -
HPPPNt2r: 3-(3-hydroxyphenyl)propionate transport via proton symport, reversible | 3-(3-hydroxy-phenyl)propionate [extracellular space] + H+ [extracellular space] <=> 3-(3-hydroxy-phenyl)propionate [cytosol] + H+ [cytosol] | several | - | - | -